UDP-alpha-D-xylose biosynthesis in Chryseotalea sanaruensis

Class: Nucleotide-sugar biosynthesis. Proteins placed by automatic annotation (unreviewed entries).

Other members. Genes: SanaruYs_11030 (A0A401U7L6)
